Pathway: ABC transporters - Odobenus rosmarus divergens (Pacific walrus)
KEGG pathway oro02010
Organism: Odobenus rosmarus divergens (Pacific walrus) (Eukaryotes > Animals > Mammals > Carnivora)
Derived from the reference map by orthology, which does not show that the pathway is active here.
Class: Environmental Information Processing > Membrane transport

The ATP-binding cassette (ABC) transporters form one of the largest known protein families, and are widespread in bacteria, archaea, and eukaryotes. They couple ATP hydrolysis to active transport of a wide variety of substrates such as ions, sugars, lipids, sterols, peptides, proteins, and drugs. The structure of a prokaryotic ABC transporter usually consists of three components; typically two integral membrane proteins each having six transmembrane segments, two peripheral proteins that bind and hydrolyze ATP, and a periplasmic (or lipoprotein) substrate-binding protein. Many of the genes for the three components form operons as in fact observed in many bacterial and archaeal genomes. On the other hand, in a typical eukaryotic ABC transporter, the membrane spanning protein and the ATP-binding protein are fused, forming a multi-domain protein with the membrane-spanning domain (MSD) and the nucleotide-binding domain (NBD).

Genes:
CFTR (101363648): cystic fibrosis transmembrane conductance regulator [K05031; EC 5.6.1.6]
ABCC8 (101366537): ATP-binding cassette sub-family C member 8 isoform X2 [K05032]
ABCC9 (101367470): ATP-binding cassette sub-family C member 9 isoform X2 [K05033]
ABCA1 (101382837): ATP-binding cassette, subfamily A (ABC1), member 1 [K05641]
ABCA2 (101373967): ATP-binding cassette sub-family A member 2 [K05642]
ABCA3 (101375663): ATP-binding cassette sub-family A member 3 [K05643]
101384399: LOW QUALITY PROTEIN: ATP-binding cassette sub-family A member 3-like [K05643]
ABCA4 (101370322): ATP-binding cassette, subfamily A (ABC1), member 4 [K05644]
ABCA7 (101374177): ATP-binding cassette, subfamily A (ABC1), member 7 [K05645]
ABCA12 (101363810): ATP-binding cassette, subfamily A (ABC1), member 12 [K05646]
ABCA13 (101374884): ATP binding cassette, subfamily A (ABC1), member 13 [K05647]
ABCA5 (101382455): ATP-binding cassette, subfamily A (ABC1), member 5 [K05648]
ABCA6 (101382735): ATP-binding cassette, subfamily A (ABC1), member 6 [K05649]
ABCA8 (101364214): ATP-binding cassette, subfamily A (ABC1), member 8 [K05650]
ABCA9 (101363923): ATP-binding cassette, subfamily A (ABC1), member 9 [K05651]
TAP1 (101370146): antigen peptide transporter 1 [K05653; EC 7.4.2.14]
TAP2 (101369846): antigen peptide transporter 2 [K05654; EC 7.4.2.14]
ABCB8 (101382934): ATP-binding cassette, subfamily B (MDR/TAP), member 8 [K05655]
ABCB9 (101377562): ATP-binding cassette sub-family B member 9 isoform X1 [K05656]
ABCB10 (101379236): ATP-binding cassette, subfamily B (MDR/TAP), member 10 [K05657]
ABCB1 (101368656): multidrug resistance protein 1 isoform X1 [K05658; EC 7.6.2.2]
ABCB4 (101368373): multidrug resistance protein 3 isoform X1 [K05659; EC 7.6.2.2]
ABCB5 (101374095): ATP-binding cassette, subfamily B (MDR/TAP), member 5 [K05660]
ABCB6 (101378169): ATP-binding cassette, subfamily B (MDR/TAP), member 6 [K05661]
ABCB7 (101366992): ATP-binding cassette, subfamily B (MDR/TAP), member 7 [K05662]
ABCB11 (101371959): bile salt export pump isoform X1 [K05664]
ABCC1 (101376465): multidrug resistance-associated protein 1 [K05665; EC 7.6.2.3]
ABCC2 (101362740): ATP-binding cassette, subfamily C (CFTR/MRP), member 2 [K05666]
ABCC3 (101365977): ATP-binding cassette, subfamily C (CFTR/MRP), member 3 [K05667]
ABCC5 (101381957): ATP-binding cassette, subfamily C (CFTR/MRP), member 5 [K05668]
ABCC6 (101376752): ATP-binding cassette, subfamily C (CFTR/MRP), member 6 [K05669]
101373292: ATP-binding cassette, subfamily C (CFTR/MRP), member 13 [K05670]
101377950: ATP-binding cassette, subfamily C (CFTR/MRP), member 11 [K05671]
ABCC4 (101380131): multidrug resistance-associated protein 4 isoform X1 [K05673]
ABCC10 (101383888): ATP-binding cassette, subfamily C (CFTR/MRP), member 10 [K05674]
ABCD1 (101377426): ATP-binding cassette sub-family D member 1 [K05675; EC 7.6.2.4]
ABCD2 (101380891): ATP-binding cassette sub-family D member 2 isoform X2 [K05676; EC 7.6.2.4]
ABCD3 (101369525): ATP-binding cassette sub-family D member 3 isoform X1 [K05677; EC 7.6.2.4]
ABCD4 (101372960): ATP-binding cassette sub-family D member 4 isoform X1 [K05678; EC 7.6.2.8]
ABCG1 (101385015): ATP-binding cassette, subfamily G (WHITE), member 1 [K05679]
ABCG4 (101378401): ATP-binding cassette, subfamily G (WHITE), member 4 [K05680]
ABCG2 (101385832): ATP-binding cassette sub-family G member 2 [K05681]
ABCG5 (101383384): ATP-binding cassette, subfamily G (WHITE), member 5 (sterolin 1) [K05683]
ABCG8 (101383671): ATP-binding cassette, subfamily G (WHITE), member 8 (sterolin 2) [K05684]
DEFB1 (101367768): beta-defensin 1 [K23125]
